Organism: Picosynechococcus sp. PCC 7002, genome GCF_000019485.1 (Cyanobacteriota); 6 of 8 orthologous groups of one pathway present.

- UbiE, Ubiquinone/menaquinone biosynthesis C-methylase UbiE/MenG (COG2226): SYNPCC7002_RS02600 (WP_012306154.1, 250 aa), SYNPCC7002_RS04020 (WP_012306433.1, 222 aa), SYNPCC7002_RS04080 (WP_012306445.1, 212 aa), SYNPCC7002_RS05485 (WP_012306725.1, 234 aa), SYNPCC7002_RS05590 (WP_012306743.1, 214 aa), SYNPCC7002_RS07330 (WP_234992817.1, 410 aa), SYNPCC7002_RS07800 (WP_012307170.1, 234 aa), SYNPCC7002_RS08935 (WP_012307394.1, 318 aa), SYNPCC7002_RS08955 (WP_012307398.1, 212 aa), SYNPCC7002_RS08975 (WP_012307402.1, 285 aa), SYNPCC7002_RS09255 (WP_012307459.1, 270 aa), SYNPCC7002_RS11700 (WP_012307957.1, 308 aa), SYNPCC7002_RS12415 (WP_041443631.1, 204 aa), SYNPCC7002_RS13540 (WP_012308332.1, 329 aa)
- CypX, Cytochrome P450 (COG2124; EC 1.14.14.46): SYNPCC7002_RS00845 (WP_012305808.1, 455 aa), SYNPCC7002_RS15105 (WP_049761787.1, 153 aa), SYNPCC7002_RS15725 (WP_012305582.1, 450 aa)
  a C2-C8-saturated long-chain fatty acyl-[ACP] + 2 reduced [flavodoxin] + 3 O2 = 6-carboxyhexanoyl-[ACP] + a fatty aldehyde + 2 oxidized [flavodoxin] + 3 H2O + 3 H(+)
- BioF, 7-keto-8-aminopelargonate synthetase (COG0156; EC 2.3.1.47): SYNPCC7002_RS06410 (WP_012306901.1, 395 aa), SYNPCC7002_RS09885 (WP_041443562.1, 1092 aa)
  6-carboxyhexanoyl-[ACP] + L-alanine + H(+) = (8S)-8-amino-7-oxononanoate + holo-[ACP] + CO2
- BioD, Dethiobiotin synthetase (COG0132; EC 6.3.3.3): SYNPCC7002_RS13485 (WP_012308320.1, 237 aa)
  (7R,8S)-7,8-diammoniononanoate + CO2 + ATP = (4R,5S)-dethiobiotin + ADP + phosphate + 3 H(+)
- BioB, Biotin synthase (COG0502; EC 2.8.1.6): SYNPCC7002_RS01525 (WP_012305943.1, 367 aa)
  (4R,5S)-dethiobiotin + (sulfur carrier)-SH + 2 reduced [2Fe-2S]-[ferredoxin] + 2 S-adenosyl-L-methionine = (sulfur carrier)-H + biotin + 2 5'-deoxyadenosine + 2 L-methionine + 2 oxidized [2Fe-2S]-[ferredoxin]
- BirA2, Biotin-protein ligase (COG0340; EC 6.3.4.15): SYNPCC7002_RS00420 (WP_012305724.1, 257 aa)
  biotin + L-lysyl-[protein] + ATP = N(6)-biotinyl-L-lysyl-[protein] + AMP + diphosphate + H(+)
Not found in this genome: BioW (COG1424), BioA (COG0161)

Pathway or system: Biotin biosynthesis.
